A KEGG organism pathway
Organism: Phodopus roborovskii (desert hamster) (Eukaryotes > Animals > Mammals > Rodents)
Derived from the reference map by orthology, which does not show that the pathway is active here.

[Genes]
- Ngfr (127238526): tumor necrosis factor receptor superfamily member 16 [K02583]
- 127215013: membrane cofactor protein [K04007]
- Cd46 (127223975): membrane cofactor protein [K04007]
- Chrna1 (127222406): nicotinic acetylcholine receptor alpha-1 [K04803]
- Ncam2 (127227449): neural cell adhesion molecule [K06491]
- Ncam1 (127231682): neural cell adhesion molecule [K06491]
- Slamf1 (127223595): signaling lymphocytic activation molecule family member 1 [K06536]
- 127237123: CD209 antigen-like protein A isoform X1 [K06563]
- Nectin4 (127223581): poliovirus receptor-related 4 [K06593]
- 127219021: asialoglycoprotein receptor 1 [K10063]
- Npc1 (127235002): Niemann-Pick C1 protein [K12385]
- Fcgr2b (127223559): low affinity immunoglobulin gamma Fc region receptor II-b isoform X1 [K12560]

This pathway is Virion - Ebolavirus, Lyssavirus and Morbillivirus - Phodopus roborovskii (desert hamster).
KEGG pathway prob03265
Class: Genetic Information Processing > Information processing in viruses
